PlantSEED subsystem: Respiratory complex III (cytochrome b-c1)

Organism: Brachypodium distachyon. PlantSEED functional roles with their genes and reactions; genes were assigned by protein similarity to curated Arabidopsis enzymes.

Putative ubiquinol-cytochrome c reductase complex core protein I (subunit COR1)
  genes: Bradi2g61800.3, Bradi2g05710.1, Bradi2g19332.2, Bradi2g49280.2
  4 H+ [inside] + 2 Cytochrome c3+ [inside] + Ubiquinol-8 [inside] <=> 4 H+ [outside] + 2 Cytochrome c2+ [inside] + Ubiquinone-8 [inside]
Putative ubiquinol-cytochrome c reductase complex core protein II (subunit COR2)
  genes: Bradi2g47987.1, Bradi1g70180.1
  4 H+ [inside] + 2 Cytochrome c3+ [inside] + Ubiquinol-8 [inside] <=> 4 H+ [outside] + 2 Cytochrome c2+ [inside] + Ubiquinone-8 [inside]
Ubiquinol--cytochrome c reductase, cytochrome B subunit (EC 1.10.2.2)
  genes: Bradi1g47517.1, Bradi1g47516.1
  4 H+ [inside] + 2 Cytochrome c3+ [inside] + Ubiquinol-8 [inside] <=> 4 H+ [outside] + 2 Cytochrome c2+ [inside] + Ubiquinone-8 [inside]
Ubiquinol-cytochrome C reductase iron-sulfur subunit (EC 1.10.2.2)
  genes: Bradi5g08390.1, Bradi3g44410.1
  4 H+ [inside] + 2 Cytochrome c3+ [inside] + Ubiquinol-8 [inside] <=> 4 H+ [outside] + 2 Cytochrome c2+ [inside] + Ubiquinone-8 [inside]
Ubiquinol-cytochrome c reductase complex subunit 6 (hinge protein)
  genes: Bradi4g41857.1, Bradi3g45281.1, Bradi4g24760.1
  4 H+ [inside] + 2 Cytochrome c3+ [inside] + Ubiquinol-8 [inside] <=> 4 H+ [outside] + 2 Cytochrome c2+ [inside] + Ubiquinone-8 [inside]
Ubiquinol-cytochrome c reductase complex subunit 7
  genes: Bradi1g54370.1, Bradi1g04740.1
  4 H+ [inside] + 2 Cytochrome c3+ [inside] + Ubiquinol-8 [inside] <=> 4 H+ [outside] + 2 Cytochrome c2+ [inside] + Ubiquinone-8 [inside]
Ubiquinol-cytochrome c reductase complex subunit 8 (ubiquinone-binding protein QP-C)
  genes: Bradi1g47890.2
  4 H+ [inside] + 2 Cytochrome c3+ [inside] + Ubiquinol-8 [inside] <=> 4 H+ [outside] + 2 Cytochrome c2+ [inside] + Ubiquinone-8 [inside]
Ubiquinol-cytochrome c reductase complex subunit 9
  genes: Bradi2g25980.1
  4 H+ [inside] + 2 Cytochrome c3+ [inside] + Ubiquinol-8 [inside] <=> 4 H+ [outside] + 2 Cytochrome c2+ [inside] + Ubiquinone-8 [inside]
ubiquinol cytochrome C oxidoreductase, cytochrome C1 subunit
  genes: Bradi3g42710.1
  4 H+ [inside] + 2 Cytochrome c3+ [inside] + Ubiquinol-8 [inside] <=> 4 H+ [outside] + 2 Cytochrome c2+ [inside] + Ubiquinone-8 [inside]

Class: Energy